16S rRNA modification in Mycobacterium ulcerans Agy99

Genome GCF_000013925.1 (Actinomycetota); 7 of 16 orthologous groups present.

- RsmA, 16S rRNA A1518 and A1519 N6-dimethyltransferase RsmA/KsgA/DIM1 (COG0030; EC 2.1.1.182): MUL_RS08235 (WP_011739666.1, 190 aa), MUL_RS24065 (WP_071498245.1, 310 aa)
  adenosine(1518)/adenosine(1519) in 16S rRNA + 4 S-adenosyl-L-methionine = N(6)-dimethyladenosine(1518)/N(6)-dimethyladenosine(1519) in 16S rRNA + 4 S-adenosyl-L-homocysteine + 4 H(+)
- RsmB, 16S rRNA C967 or C1407 C5-methylase, RsmB/RsmF family (COG0144; EC 2.1.1.176): MUL_RS09610 (WP_011739899.1, 457 aa)
  cytidine(967) in 16S rRNA + S-adenosyl-L-methionine = 5-methylcytidine(967) in 16S rRNA + S-adenosyl-L-homocysteine + H(+)
- RsmD, 16S rRNA G966 N2-methylase RsmD (COG0742; EC 2.1.1.171): MUL_RS10570 (WP_083421701.1, 184 aa)
  guanosine(966) in 16S rRNA + S-adenosyl-L-methionine = N(2)-methylguanosine(966) in 16S rRNA + S-adenosyl-L-homocysteine + H(+)
- RsmE, 16S rRNA U1498 N3-methylase RsmE (COG1385; EC 2.1.1.193): MUL_RS18895 (WP_011741364.1, 253 aa)
  uridine(1498) in 16S rRNA + S-adenosyl-L-methionine = N(3)-methyluridine(1498) in 16S rRNA + S-adenosyl-L-homocysteine + H(+)
- RmsH, 16S rRNA C1402 N4-methylase RsmH (COG0275; EC 2.1.1.199): MUL_RS18305 (WP_011741271.1, 395 aa)
  cytidine(1402) in 16S rRNA + S-adenosyl-L-methionine = N(4)-methylcytidine(1402) in 16S rRNA + S-adenosyl-L-homocysteine + H(+)
- RsmI, 16S rRNA C1402 (ribose-2'-O) methylase RsmI (COG0313; EC 2.1.1.198): MUL_RS24120 (WP_011742191.1, 284 aa)
  cytidine(1402) in 16S rRNA + S-adenosyl-L-methionine = 2'-O-methylcytidine(1402) in 16S rRNA + S-adenosyl-L-homocysteine + H(+)
- RimM, 16S rRNA maturation factor RimM (COG0806): MUL_RS10845 (WP_011740101.1, 174 aa)
Not found in this genome: RsmC (COG2813), RsmG (COG0357), RsuA (COG1187), IMP4 (COG2136), Nop10 (COG2260), YbeY (COG0319), Tsr3 (COG2042), GAR1 (COG3277), RlmE (COG0293)
